Nitrogen metabolism in Enterobacter quasihormaechei
Subsystem of 2529382.3 (emmamglass/ProbioticsAndWomensHealth), a genome-scale metabolic model of Enterobacter quasihormaechei. It holds 5 reactions and 14 genes.
The model file names no subsystems; reactions are grouped by the subsystem or pathway that their identifiers have in BiGG, VMH, KEGG or MetaCyc, so a group may be only a fragment of its pathway.
Identifiers like ebg:FAI37_11850 are KEGG genes, often of other species, which seem to stand in for this genome's matching genes.

1. ATP:carbamate phosphotransferase, EC 2.7.2.2
   Carbamate + ATP <=> Carbamoylphosphate + ADP  (cytosol)
   Genes: ebg:FAI37_11850 or exf:BFV63_03420 or ebg:FAI37_04055 or ern:BFV67_03265 or haxi:HAALTHF_04080n

2. reduced ferredoxin:dinitrogen oxidoreductase (ATP-hydrolysing), EC 1.18.6.1
   N2 + 16 H2O + 16 ATP + 8 Reducedferredoxin <=> H2 + 16 ADP + 16 Phosphate + 2 NH3 + 6 H+ + 8 Oxidizedferredoxin  (cytosol)
   Genes: mfs:MFS40622_1279 or mif:Metin_0054 or dku:Desku_2205

3. ethylnitronate:oxygen 2-oxidoreductase (nitrite-forming), EC 1.13.12.16
   Ethylnitronate + O2 + H+ + FMNH2 <=> H2O + FMN + Acetaldehyde + Nitrite  (cytosol)
   Genes: bao:BAMF_2926 or amij:EQM06_11510

4. ammonium-hydroxide:NADP+ oxidoreductase, EC 1.7.1.4
   3 NADH + 4 H+ + Nitrite => NH4OH + H2O + 3 NAD  (cytosol)
   Genes: ecli:ECNIH5_20225 or eclo:ENC_07780 or ebg:FAI37_08520

5. Hydroxylamine Reductase (Nadh), EC 1.7.1.10, 1.7.99.1
   Hydroxylamine + NADH + 2 H+ => H2O + NAD + NH3  (cytosol)
   Genes: ecli:ECNIH5_07310